Organism: Propionispora vibrioides. Proteins placed by automatic annotation (unreviewed entries).

Sub-pathway: 3-deoxy-D-manno-octulosonate from D-ribulose 5-phosphate
Step 2 of 3: 3-deoxy-8-phosphooctulonate synthase (EC 2.5.1.55). Genes: kdsA (SAMN04490178_104191, A0A1H8S495)
  D-arabinose 5-phosphate + phosphoenolpyruvate + H2O = 3-deoxy-alpha-D-manno-2-octulosonate-8-phosphate + phosphate [RHEA:14053]

Pathway: 3-deoxy-D-manno-octulosonate biosynthesis (carbohydrate biosynthesis) in Propionispora vibrioides.
